Organism: Rheinheimera tangshanensis. Proteins placed by automatic annotation (unreviewed entries).

Sub-pathway: glycolate from 2-phosphoglycolate
Step 1 of 1: phosphoglycolate phosphatase (EC 3.1.3.18). Genes: FU839_08755 (A0A5C8M001)
  2-phosphoglycolate + H2O = glycolate + phosphate [RHEA:14369]

Pathway: glycolate biosynthesis (organic acid metabolism) in Rheinheimera tangshanensis.
